Organism: Brassica oleracea
Source: MapMan bin assignment (PLAZA 5.0)

Genes assigned to this bin (19):
BolC1t04803H, BolC2t10976H, BolC3t14792H, BolC3t14958H, BolC3t15456H, BolC3t17076H, BolC3t17866H, BolC4t21656H, BolC4t22467H, BolC4t28060H, BolC5t29462H, BolC5t30799H, BolC5t33795H, BolC7t42711H, BolC7t43674H, BolC8t50463H, BolC9t54129H, BolC9t55851H, BolC9t55854H

MapMan bin: RNA biosynthesis > transcriptional regulation > NF-Y transcription factor complex > component NF-YB
Identifier: 15.5.49.2
Parent bin: RNA biosynthesis > transcriptional regulation > NF-Y transcription factor complex
